Organism: Arabidopsis thaliana
Source: PlantRegMap
Method: promoter motif matches that lie in conserved elements or pass the FunTFBS conservation filter

Targets with a functional binding site (FunTFBS) (99):
ABCA3, ABCA6, ABCB11, ABCC3, ABCG28, AOX1B, ARLA1B, AT1G08790, AT1G09170, AT1G09880, AT1G13310, AT1G32250, AT1G33925, AT1G49405, AT1G50930, AT1G61610, AT1G68850, AT1G69630, AT1G79620, AT1G79910, AT2G04920, AT2G21480, AT2G23400, AT2G24420, AT2G29040,
AT2G33051, AT2G33855, AT2G34380, AT2G35470, AT2G35480, AT2G38790, AT2G41730, AT3G10680, AT3G13900, AT3G18180, AT3G25960, AT3G26720, AT3G45730, AT3G47660, AT3G53980, AT3G55650, AT3G58150, AT3G58820, AT3G60410, AT3G60966, AT4G04404, AT4G30872, AT4G33170, AT4G33970, AT4G38710,
AT5G03620, AT5G13140, AT5G17830, AT5G22870, AT5G25340, AT5G26114, AT5G37760, AT5G38250, AT5G39000, AT5G46530, AT5G48060, AT5G48690, AT5G51440, AT5G51470, AT5G52090, AT5G54450, AT5G60750, AT5G61090, AT5G63010, ATL1F, CCD7, ChiC, CLE9, CNGC16, CRF5,
CRR1, CSLB02, CYP86C3, CYP96A5, DRT112, EYE, GER1, GSTF4, GSTU23, HAC2, HDG7, HT1, LOG5, NAP7, ORP3B, PERK11, PHOT1, PTAC16, RIC5, RLP27, ROPGEF8, SYP112, TIM17-1, XTH18

Targets with a motif in a conserved element (248):
AT1G15230, TOC33, NAC010, APX3, AT1G15240, AT4G15420, IWS2, ACS11, SEC, AT1G18960, GEX1, AT1G73340, AT4G12590, AT1G29020, SK6, AT5G16930, EC1.3, AT3G20220, RL3, AT2G39782, RLP55, AIRP2, TUA5, AFP2, CYP86A8,
AT4G01023, AT3G49400, AT5G18005, AT3G19620, AT2G39790, LOX6, AT1G06330, IDD12, AT5G01460, AT3G15960, AT1G10810, AT2G40200, AT1G50680, AT1G21780, BOR5, AT1G24095, AT4G21570, ERF71, MYB101, EDA5, PTL, EMB2820, AT3G54520, AT5G02385, AT4G05310,
AT2G19630, AT5G49350, AT2G38823, hemf2, SNL4, ANAC087, AT5G14980, AT3G47180, SYP131, TH1, PAE2, AT4G27120, MTM1, LRX1, AT2G03250, AT4G24170, NAC102, AT2G07776, AT1G10800, ABS2, AT1G49390, PAE1, AT1G07120, AT3G19615, AT2G03565,
AT1G52450, MIR156h, AT3G10320, AT1G30757, AT2G19410, AT5G18085, AT1G28281, AT4G12065, AT2G42920, AT5G54375, AT4G33560, LCR60, AT1G43600, AT5G62970, AT4G00165, NUDX15, ABCA8, AT5G24080, AT5G14890, INP1, AT4G18920, UMAMIT20, AT4G08895, BRXL1, AT3G05500,
AT5G16330, AT4G25800, AT4G04980, AT1G77730, LBD31, ATMG00970, AT3G46890, AT3G44850, AT2G21980, AT5G24879, SSL1, AT3G61300, AT3G05741, MYB45, AT4G07670, AT4G28460, SAUR24, AT2G20970, ROPGEF10, ZYP1a, AT5G46090, RR17, SKIP5, AQI, MIR172d,
TTL4, AT1G21340, AT2G05330, NAC044, AT3G55190, AT3G27865, AT1G23520, AT5G38610, AT1G65130, AT5G38700, AT3G18700, AT5G49138, ICK1, AT1G54230, AT5G35660, AT5G25840, AT1G05210, AT1G61640, AT4G02870, PTAC9, AT3G02100, AT4G33490, AT1G49110, AT4G25090, DYT1,
SUS1, AT3G50690, AT3G45330, AT1G19690, AT2G39630, AT2G07676, AT5G52880, AT5G10660, WRKY75, AT3G07230, ORA47, AT5G40040, AT4G39110, AT1G63550, AT5G23340, AT1G06923, AT3G24710, LGT8, AT5G14730, AT5G39480, AT5G24880, AT4G36230, SRO5, AT5G24190, AT2G29780,
AT2G21780, PFS2, CRK36, AT2G35605, AT1G32928, AT1G04990, AT5G40690, AT3G18670, AT4G20006, NAT7, AT4G14225, AT5G40070, AT1G77150, AT4G32785, BAG2, OFP17, AT2G07749, ATLIG4, AT2G18193, AT2G37660, AT1G65140, AT1G78265, FBH3, AT5G06043, ABCB4,
OWL1, AT3G12540, CAM3, AOX1A, ARO3, AT1G75580, AT4G10680, SOT12, AT3G05193, AT3G57960, APD2, SPPL5, AT5G25320, NIC2, AT1G36922, CAX7, AT5G24940, AT5G39230, AT3G26990, AT5G26100, AT4G20430, AT2G21760, AT5G55980, PP2C5, AT4G36660,
AtRZ-1c, AT5G42092, AT4G05494, SNF7.1, AT1G05330, AT5G24070, AT3G26580, PMT2, AT1G78010, AT2G05360, AT3G01190, NTL, CYP718, TPR13, AT3G63380, AT2G21380, AT2G23060, NAC103, AT2G42930, AT5G09940, HA8, SRF5, EXPA12

Regulon: CUC1 targets
Transcription factor gene: AT3G15170
Family: NAC
Product: NAC (No Apical Meristem) domain transcriptional regulator superfamily protein
